Sulfur metabolism - Aphelocoma coerulescens (scrub jay)
KEGG pathway acoe00920
Organism: Aphelocoma coerulescens (scrub jay) (Eukaryotes > Animals > Birds > Passeriformes)
Genes are placed on KEGG's reference pathway by orthology. The organism may not use every step.
Only part of this genome's gene assignments is listed here.
Class: Metabolism > Energy metabolism

Reactions
* Sulfate <=> Adenylyl sulfate. ATP + Sulfate <=> Diphosphate + Adenylyl sulfate (R00529, EC 2.7.7.4). Catalysed by 3'-phosphoadenosine 5'-phosphosulfate synthase: PAPSS1 (138109611), PAPSS2 (138112167).
* Adenylyl sulfate => 3'-Phosphoadenylyl sulfate. ATP + Adenylyl sulfate <=> ADP + 3'-Phosphoadenylyl sulfate (R00509, EC 2.7.1.25). Catalysed by 3'-phosphoadenosine 5'-phosphosulfate synthase: PAPSS1, PAPSS2.
* 3'-Phosphoadenylyl sulfate => Adenylyl sulfate. 3'-Phosphoadenylyl sulfate + H2O <=> Adenylyl sulfate + Orthophosphate (R00508, EC 3.1.3.7). Catalysed by 3'(2'), 5'-bisphosphate nucleotidase: BPNT1 (138107806); Golgi-resident PAP phosphatase: BPNT2 (138105125).
* Sulfite => Sulfate. Sulfite + Oxygen + H2O <=> Sulfate + Hydrogen peroxide (R00533, EC 1.8.3.1). Catalysed by sulfite oxidase: SUOX (138100974).
* Hydrogen sulfide => S-Sulfanylglutathione. Hydrogen sulfide + Glutathione + Quinone <=> S-Sulfanylglutathione + Hydroquinone (R11929, EC 1.8.5.8). Catalysed by eukaryotic sulfide quinone oxidoreductase: SQOR (138116672).
* Thiosulfate => Sulfite. Thiosulfate + Cyanide ion <=> Sulfite + Thiocyanate (R01931, EC 2.8.1.1). Catalysed by thiosulfate/3-mercaptopyruvate sulfurtransferase: MPST (138104090), TST (138104091).
